NAD(+) biosynthesis in Jeotgalicoccus halotolerans

Class: Cofactor biosynthesis. Proteins placed by automatic annotation (unreviewed entries).

Sub-pathway: iminoaspartate from L-aspartate (dehydrogenase route)
Step 1 of 1: aspartate dehydrogenase (EC 1.4.1.21). Genes: nadX (DFR63_1885, A0A3E0AUV0)
  L-aspartate + NADP(+) + H2O = oxaloacetate + NH4(+) + NADPH + H(+) [RHEA:11784]
  L-aspartate + NAD(+) + H2O = oxaloacetate + NH4(+) + NADH + H(+) [RHEA:11788]

Sub-pathway: nicotinate D-ribonucleotide from nicotinate
Step 1 of 1: nicotinate phosphoribosyltransferase (EC 6.3.4.21). Genes: DFR63_1651 (A0A3E0AVV5)
  5-phospho-alpha-D-ribose 1-diphosphate + nicotinate + ATP + H2O = nicotinate beta-D-ribonucleotide + ADP + phosphate + diphosphate [RHEA:36163]

Sub-pathway: deamido-NAD(+) from nicotinate D-ribonucleotide
Step 1 of 1: nicotinate-nucleotide adenylyltransferase (EC 2.7.7.18). Genes: nadD (DFR63_0794, A0A3E0B1A2)
  nicotinate beta-D-ribonucleotide + ATP + H(+) = deamido-NAD(+) + diphosphate [RHEA:22860]

Sub-pathway: NAD(+) from deamido-NAD(+) (ammonia route)
Step 1 of 1: NAD(+) synthase (EC 6.3.1.5). Genes: nadE (DFR63_1652, A0A3E0AVY2)
  deamido-NAD(+) + NH4(+) + ATP = AMP + diphosphate + NAD(+) + H(+) [RHEA:21188]
